A KEGG organism pathway
Organism: Anaplasma phagocytophilum HZ (Prokaryotes > Bacteria > Alphaproteobacteria > Anaplasma)
Derived from the reference map by orthology, which does not show that the pathway is active here.

[Interactions and regulation (reference wiring, genes placed by orthology)]
Nitrogen is linked to ntrY (relation type not given).
ntrY activates ntrX by phosphorylation.
pleC activates pleD by phosphorylation.
pleD is linked to 3',5'-Cyclic diGMP (relation type not given).

[Genes]
APH_1050: putative phosphate ABC transporter, periplasmic phosphate-binding protein [K02040]
APH_1148: protease DO family protein [K04771; EC 3.4.21.107]
APH_0123: putative cytochrome oxidase assembly protein [K02259; EC 1.17.99.9]
dnaA (APH_0474): chromosomal replication initiator protein DnaA [K02313]
APH_1061: glutamine synthetase domain protein [K01915; EC 6.3.1.2]
glnA (APH_1246): glutamine synthetase, type I [K01915; EC 6.3.1.2]
ntrY (APH_0136): nitrogen regulation protein/Sensor Histidine Kinase NtrY [K13598; EC 2.7.13.3]
ntrX (APH_0196): Response Regulator NtrX, putative nitrogen assimilation regulatory protein [K13599]
pleC (APH_0944): Sensor histidine kinase PleC [K07716; EC 2.7.13.3]
pleD (APH_0551): Response regulator/GGDEF domain protein PleD [K02488; EC 2.7.7.65]
ctrA (APH_1099): DNA-binding response regulator CtrA [K13584]
petA (APH_0401): ubiquinol-cytochrome c reductase, iron-sulfur subunit [K00411; EC 7.1.1.8]
petB (APH_0402): ubiquinol-cytochrome c reductase, cytochrome b [K00412]
petC (APH_0403): ubiquinol-cytochrome c reductase, cytochrome c1 [K00413]
cycM (APH_0180): cytochrome C, membrane-bound [K08738]
APH_1110: outer membrane efflux protein [K12340]

The pathway described above: Two-component system - Anaplasma phagocytophilum HZ
KEGG pathway aph02020
Class: Environmental Information Processing > Signal transduction

Two-component signal transduction systems enable bacteria to sense, respond, and adapt to changes in their environment or in their intracellular state. Each two-component system consists of a sensor protein-histidine kinase (HK) and a response regulator (RR). In the prototypical two-component pathway, the sensor HK phosphorylates its own conserved His residue in response to a signal(s) in the environment. Subsequently, the phosphoryl group of HK is transferred onto a specific Asp residue on the RR. The activated RR can then effect changes in cellular physiology, often by regulating gene expression. Two-component pathways thus often enable cells to sense and respond to stimuli by inducing changes in transcription.
